L-phenylalanine biosynthesis in Alteromonas pelagimontana

Class: Amino-acid biosynthesis. Proteins placed by automatic annotation (unreviewed entries).

Sub-pathway: phenylpyruvate from prephenate
Step 1 of 1: prephenate dehydratase (EC 4.2.1.51); chorismate mutase (EC 5.4.99.5). Genes: pheA (CA267_003075, A0A6M4MCG1)
  prephenate + H(+) = 3-phenylpyruvate + CO2 + H2O [RHEA:21648]
  chorismate = prephenate [RHEA:13897]
